# Amino acid metabolism > biosynthesis > glutamate family > histidine > imidazoleglycerol-phosphate dehydratase

Organism: Eucalyptus grandis
Source: MapMan bin assignment (PLAZA 5.0)

Genes assigned to this bin (1):
- LOC104414819 (imidazoleglycerol-phosphate dehydratase 1, chloroplastic)

Identifier: 4.1.1.2.6
Parent bin: Amino acid metabolism > biosynthesis > glutamate family > histidine
